Cytoskeleton organisation > microfilament network > actin organisation > regulator protein (SCAB)
Triticum turgidum, MapMan bin assignment (PLAZA 5.0)

Identifier: 20.2.3.1
Parent bin: Cytoskeleton organisation > microfilament network > actin organisation

Genes assigned to this bin (6):
TRITD5Av1G021630, TRITD5Bv1G021810, TRITD3Bv1G186570, TRITD2Av1G040890, TRITD3Av1G205890, TRITD2Bv1G055110
